Tetrahydrofolate interconversion in Nocardioides flavescens

Class: One-carbon metabolism. Proteins placed by automatic annotation (unreviewed entries).

Member: glycine hydroxymethyltransferase (EC 2.1.2.1). Genes: glyA (GRQ65_13875, A0A6L7F0X7)
  (6R)-5,10-methylene-5,6,7,8-tetrahydrofolate + glycine + H2O = (6S)-5,6,7,8-tetrahydrofolate + L-serine [RHEA:15481]
Member: methylenetetrahydrofolate reductase (NADH) (EC 1.5.1.54); methylenetetrahydrofolate reductase [NAD(P)H] (EC 1.5.1.20). Genes: metF (GRQ65_14800, A0A6L7EY18), GRQ65_18045 (A0A6L7F2E9)
  (6S)-5-methyl-5,6,7,8-tetrahydrofolate + NAD(+) = (6R)-5,10-methylene-5,6,7,8-tetrahydrofolate + NADH + H(+) [RHEA:19821]
Member: methenyltetrahydrofolate cyclohydrolase (EC 3.5.4.9); methylenetetrahydrofolate dehydrogenase (NADP(+)) (EC 1.5.1.5). Genes: folD (GRQ65_07800, A0A6L7F0A7)
  (6R)-5,10-methenyltetrahydrofolate + H2O = (6R)-10-formyltetrahydrofolate + H(+) [RHEA:23700]
  (6R)-5,10-methylene-5,6,7,8-tetrahydrofolate + NADP(+) = (6R)-5,10-methenyltetrahydrofolate + NADPH [RHEA:22812]
